Carbapenem biosynthesis - Punctularia strigosozonata
KEGG pathway psq00332
Organism: Punctularia strigosozonata (Eukaryotes > Fungi > Basidiomycetes > Agaricomycetes)
Derived from the reference map by orthology, which does not show that the pathway is active here.
Class: Metabolism > Biosynthesis of other secondary metabolites

## Reactions
  L-Glutamate => L-Glutamyl 5-phosphate. ATP + L-Glutamate <=> ADP + L-Glutamyl 5-phosphate (R00239, EC 2.7.2.11). Catalysed by glutamate 5-kinase: PUNSTDRAFT_103999.
  L-Glutamyl 5-phosphate => L-Glutamate 5-semialdehyde. L-Glutamate 5-semialdehyde + Orthophosphate + NADP+ <=> L-Glutamyl 5-phosphate + NADPH + H+ (R03313, EC 1.2.1.41). Catalysed by glutamate-5-semialdehyde dehydrogenase: PUNSTDRAFT_101593.
